Sphingolipid metabolism - Agathobacter rectalis ATCC 33656
KEGG pathway ere00600
Organism: Agathobacter rectalis ATCC 33656 (Prokaryotes > Bacteria > Clostridia > Agathobacter)
Projected from a reference pathway through KEGG orthologs, so not all of it need apply to this organism.
Class: Metabolism > Lipid metabolism

Reactions
* Digalactosylceramide => Galactosylceramide. Digalactosylceramide + H2O <=> Galactosylceramide + D-Galactose (R04019, EC 3.2.1.22). Catalysed by alpha-galactosidase: EUBREC_3387, EUBREC_0489.
* Lactosylceramide => Glucosylceramide. Lactosylceramide + H2O <=> Glucosylceramide + D-Galactose (R03355, EC 3.2.1.23). Catalysed by beta-galactosidase: EUBREC_1385, EUBREC_2034, EUBREC_2033, EUBREC_2020.
* alpha-D-Galactosyl-(1->4)-beta-D-galactosyl-(1->4)-beta-D-glucosyl-(1<->1)-ceramide => Lactosylceramide. alpha-D-Galactosyl-(1->4)-beta-D-galactosyl-(1->4)-beta-D-glucosyl-(1<->1)-ceramide + H2O <=> D-Galactose + Lactosylceramide (R03618, EC 3.2.1.22). Catalysed by alpha-galactosidase: EUBREC_3387, EUBREC_0489.
